Purine synthesis in Bifidobacterium coryneforme Bma6
Subsystem of AGORA2 Bifidobacterium coryneforme Bma6, a genome-scale metabolic model of Bifidobacterium coryneforme Bma6, version 2.01. It holds 11 reactions and 10 genes.

1. adenylsuccinate lyase, EC 4.3.2.2
   N6-(1,2-Dicarboxyethyl)-AMP ⇌ AMP + Fumarate  (cytosol)
   Genes: Bifidobacterium_coryneforme_Bma6__.RAST.CDS.933
   Rhea 16856; KEGG R01083; MetaNetX MNXR95493

2. adenylosuccinate lyase, EC 4.3.2.2
   (S)-2-[5-Amino-1-(5-phospho-D-ribosyl)imidazole-4-carboxamido]succinate ⇌ 5-Amino-1-(5-Phospho-D-ribosyl)imidazole-4-carboxamide + Fumarate  (cytosol)
   Genes: Bifidobacterium_coryneforme_Bma6__.RAST.CDS.933
   MetaNetX MNXR95494

3. Phosphoribosylaminoimidazolecarboxamide Formyltransferase, EC 2.1.2.3
   10-Formyltetrahydrofolate + 5-Amino-1-(5-Phospho-D-ribosyl)imidazole-4-carboxamide ⇌ 5-Formamido-1-(5-phospho-D-ribosyl)imidazole-4-carboxamide + 5,6,7,8-Tetrahydrofolate  (cytosol)
   Genes: Bifidobacterium_coryneforme_Bma6__.RAST.CDS.664 and Bifidobacterium_coryneforme_Bma6__.RAST.CDS.664
   Rhea 22195; KEGG R04560; MetaNetX MNXR95639

4. IMP Cyclohydrolase, EC 2.1.2.3, 3.5.4.10
   Water + IMP ⇌ 5-Formamido-1-(5-phospho-D-ribosyl)imidazole-4-carboxamide  (cytosol)
   Genes: Bifidobacterium_coryneforme_Bma6__.RAST.CDS.664 and Bifidobacterium_coryneforme_Bma6__.RAST.CDS.664
   Rhea 18448; KEGG R01127; MetaNetX MNXR100783

5. Glutamine Phosphoribosyldiphosphate Amidotransferase, EC 2.4.2.14
   L-glutamine + Water + 5-Phospho-alpha-D-ribose 1-diphosphate → L-glutamate + Diphosphate + 5-Phospho-beta-D-ribosylamine  (cytosol)
   Genes: Bifidobacterium_coryneforme_Bma6__.RAST.CDS.1001
   Rhea 14908; KEGG R01072; MetaNetX MNXR100287

6. phosphoribosylglycinamide synthetase, EC 6.3.4.13
   ATP + Glycine + 5-Phospho-beta-D-ribosylamine → ADP + N1-(5-Phospho-D-ribosyl)glycinamide + proton + hydrogenphosphate  (cytosol)
   Genes: Bifidobacterium_coryneforme_Bma6__.RAST.CDS.1003
   MetaNetX MNXR69784

7. GAR transformylase-T, EC 2.1.2.-
   ATP + Formate + N1-(5-Phospho-D-ribosyl)glycinamide → ADP + N2-Formyl-N1-(5-phospho-D-ribosyl)glycinamide + proton + hydrogenphosphate  (cytosol)
   Genes: Bifidobacterium_coryneforme_Bma6__.RAST.CDS.998
   MetaNetX MNXR2552

8. Phosphoribosylformylglycinamidine Synthase, EC 6.3.5.3
   ATP + N2-Formyl-N1-(5-phospho-D-ribosyl)glycinamide + L-glutamine + Water → ADP + 2-(Formamido)-N1-(5-phospho-D-ribosyl)acetamidine + L-glutamate + proton + hydrogenphosphate  (cytosol)
   Genes: Bifidobacterium_coryneforme_Bma6__.RAST.CDS.1000 and unknown gene and Bifidobacterium_coryneforme_Bma6__.RAST.CDS.1000
   MetaNetX MNXR103165

9. phosphoribosylaminoimidazole synthase, EC 6.3.3.1
   ATP + 2-(Formamido)-N1-(5-phospho-D-ribosyl)acetamidine → ADP + 5-amino-1-(5-phospho-D-ribosyl)imidazole + 2 proton + hydrogenphosphate  (cytosol)
   Genes: Bifidobacterium_coryneforme_Bma6__.RAST.CDS.1002
   MetaNetX MNXR103157

10. Phosphoribosylaminoimidazole carboxylase, EC 4.1.1.21
   5-amino-1-(5-phospho-D-ribosyl)imidazole + ATP + Bicarbonate → 5-amino-1-(5-phospho-D-ribosyl)imidazole-4-carboxylate + ADP + proton + hydrogenphosphate  (cytosol)
   Genes: Bifidobacterium_coryneforme_Bma6__.RAST.CDS.1010 and Bifidobacterium_coryneforme_Bma6__.RAST.CDS.1009
   MetaNetX MNXR79878

11. phosphoribosylaminoimidazolesuccinocarboxamide synthase, EC 6.3.2.6
   5-amino-1-(5-phospho-D-ribosyl)imidazole-4-carboxylate + L-aspartate + ATP → (S)-2-[5-Amino-1-(5-phospho-D-ribosyl)imidazole-4-carboxamido]succinate + ADP + proton + hydrogenphosphate  (cytosol)
   Genes: Bifidobacterium_coryneforme_Bma6__.RAST.CDS.999
   MetaNetX MNXR103158

Genes: Bifidobacterium_coryneforme_Bma6__.RAST.CDS.933, Bifidobacterium_coryneforme_Bma6__.RAST.CDS.664, Bifidobacterium_coryneforme_Bma6__.RAST.CDS.1010, Bifidobacterium_coryneforme_Bma6__.RAST.CDS.1009, Bifidobacterium_coryneforme_Bma6__.RAST.CDS.998, Bifidobacterium_coryneforme_Bma6__.RAST.CDS.1001, Bifidobacterium_coryneforme_Bma6__.RAST.CDS.1003, Bifidobacterium_coryneforme_Bma6__.RAST.CDS.1002, Bifidobacterium_coryneforme_Bma6__.RAST.CDS.999, Bifidobacterium_coryneforme_Bma6__.RAST.CDS.1000